A KEGG organism pathway
Organism: Pseudooceanicola algae (Prokaryotes > Bacteria > Alphaproteobacteria > Pseudooceanicola)
Derived from the reference map by orthology, which does not show that the pathway is active here.

## Reaction sequence 1 (genes listed for only part of it)
1. Chorismate <=> 4-Hydroxybenzoate. Reaction R01302. No gene is listed for this step.
2. 4-Hydroxybenzoate + all-trans-Polyprenyl diphosphate => 4-Hydroxy-3-polyprenylbenzoate. all-trans-Polyprenyl diphosphate + 4-Hydroxybenzoate <=> 4-Hydroxy-3-polyprenylbenzoate + Diphosphate (R05000, EC 2.5.1.39). Catalysed by 4-hydroxybenzoate polyprenyltransferase: ubiA (PSAL_019680).
3. 4-Hydroxy-3-polyprenylbenzoate => 2-Polyprenylphenol. Reaction R04985. No gene is listed for this step.
4. 2-Polyprenylphenol => 2-Polyprenyl-6-hydroxyphenol. Reaction R08768. No gene is listed for this step.
5. 2-Polyprenyl-6-hydroxyphenol => 2-Polyprenyl-6-methoxyphenol. 2-Polyprenyl-6-hydroxyphenol + S-Adenosyl-L-methionine <=> 2-Polyprenyl-6-methoxyphenol + S-Adenosyl-L-homocysteine (R08769, EC 2.1.1.222). Catalysed by 2-polyprenyl-6-hydroxyphenyl methylase / 3-demethylubiquinone-9 3-methyltransferase: ubiG (PSAL_026900).
6. 2-Polyprenyl-6-methoxyphenol => 2-Methoxy-6-all-trans-polyprenyl-1,4-benzoquinol. 2-Polyprenyl-6-methoxyphenol + Oxygen <=> 2-Methoxy-6-all-trans-polyprenyl-1,4-benzoquinol + H2O (R12658, EC 1.14.13.-). Catalysed by 2-octaprenyl-6-methoxyphenol hydroxylase: ubiL_1 (PSAL_002780), ubiL_2 (PSAL_028680).
7. 2-Methoxy-6-all-trans-polyprenyl-1,4-benzoquinol => 5-Methoxy-2-methyl-3-(all-trans-polyprenyl)benzene-1,4-diol. S-Adenosyl-L-methionine + 2-Methoxy-6-all-trans-polyprenyl-1,4-benzoquinol <=> S-Adenosyl-L-homocysteine + 5-Methoxy-2-methyl-3-(all-trans-polyprenyl)benzene-1,4-diol (R09737, EC 2.1.1.201). Catalysed by demethylmenaquinone methyltransferase / 2-methoxy-6-polyprenyl-1,4-benzoquinol methylase: ubiE (PSAL_025580).
8. 5-Methoxy-2-methyl-3-(all-trans-polyprenyl)benzene-1,4-diol => 3-Demethylubiquinol. Reaction R12067. No gene is listed for this step.
9. 3-Demethylubiquinol => Ubiquinol. S-Adenosyl-L-methionine + 3-Demethylubiquinol <=> S-Adenosyl-L-homocysteine + Ubiquinol (R12657, EC 2.1.1.64). Catalysed by 2-polyprenyl-6-hydroxyphenyl methylase / 3-demethylubiquinone-9 3-methyltransferase: ubiG.

## Further reactions
Chorismate <=> Isochorismate (R01717, EC 5.4.4.2). Catalysed by isochorismate synthase: menF_2 (PSAL_027850).
Demethylmenaquinol => Menaquinol. Demethylmenaquinol + S-Adenosyl-L-methionine <=> Menaquinol + S-Adenosyl-L-homocysteine (R09736, EC 2.1.1.163). Catalysed by demethylmenaquinone methyltransferase / 2-methoxy-6-polyprenyl-1,4-benzoquinol methylase: ubiE.
4-Hydroxybenzoyl-CoA => 4-Hydroxybenzoate. 4-Hydroxybenzoyl-CoA + H2O <=> 4-Hydroxybenzoate + CoA (R01301, EC 3.1.2.23). Catalysed by 4-hydroxybenzoyl-CoA thioesterase: PSAL_021520.
2-Polyprenyl-6-methoxyphenol + Oxygen <=> 2-Polyprenyl-6-methoxy-1,4-benzoquinone + H2O (R08773, EC 1.14.13.-). Catalysed by 2-octaprenyl-6-methoxyphenol hydroxylase: ubiL_1, ubiL_2.
2-Polyprenyl-6-methoxy-1,4-benzoquinone + S-Adenosyl-L-methionine <=> 2-Polyprenyl-3-methyl-6-methoxy-1,4-benzoquinone + S-Adenosyl-L-homocysteine (R08774). Catalysed by demethylmenaquinone methyltransferase / 2-methoxy-6-polyprenyl-1,4-benzoquinol methylase: ubiE.

This pathway is Ubiquinone and other terpenoid-quinone biosynthesis - Pseudooceanicola algae.
KEGG pathway palw00130
Class: Metabolism > Metabolism of cofactors and vitamins
